palmitate biosynthesis II (bacteria and plants)

Organism: Prunus persica
Source: PpersicaCyc enzyme list, placed on PMN pathways by enzyme name (computationally predicted pathway/genome database)

Identifier: PWY-5971
Synonyms: palmitate biosynthesis II (bacteria and plant cytoplasm)
Pathway class: Palmitate Biosynthesis
Part of: superpathway of fatty acid biosynthesis II (plant)
Linked pathways: an acetoacetyl-[acp] -> fatty acid biosynthesis initiation I; an octanoyl-[acp] -> lipoate biosynthesis and incorporation I; a (2E)-dec-2-enoyl-[acp] -> (5Z)-dodecenoate biosynthesis I; a (3R)-3-hydroxytetradecanoyl-[acp] -> lipid IVA biosynthesis
Evidence in the reference record: experimental

Summary (from the reference record of this pathway):
Palmitate is one of the most common saturated fatty acids found in animals and plants. It was discovered by Edmond Frémy in 1840 in saponified palm oil, of which it is a major component, and was named "palmitique". Palmitate is synthesized by stepwise condensation of C2 units to a growing acyl chain. Each elongation cycle results in the addition of two carbons to the acyl chain, and consists of four separate reactions. The first step is the condensation of a C2 unit with the nascent [acp]-bound acyl, forming a beta-ketoacyl-[acp] and CO2. This step is followed by reduction to a (3R)-3-hydroxyacyl-[acp], dehydration to a trans-delta2-enoyl-acyl-[acp], and a final reduction to form the elongated fatty acid-[acp]. This chain of event repeats itself several times, until the final product, palmitoyl-[acp], is formed. In plants, condensing enzyme KASI catalyzes the elongation cycle from C4 to C16 carbon length, and uses malonyl-ACP as the donor of C2 units. On the other hand, animals and lower eukaryotes such as yeast use malonyl-CoA as the C2 donor. Palmitoyl-[acp] is further extended to stearoyl-[acp] (see stearate biosynthesis II (bacteria and plants)) by condensing enzyme KASII. Additional specific condensing enzymes are required for further chain elongation to synthesize very long chain fatty acids (see very long chain fatty acid biosynthesis I).

Reaction steps:
1. an acetoacetyl-[acp] + NADPH + H+ => a (3R)-3-hydroxybutanoyl-[acp] + NADP+ (EC 1.1.1.100; RXN-9514)
   no enzyme is linked to this step in the database
2. a (3R)-3-hydroxybutanoyl-[acp] => H2O + a (2E)-but-2-enoyl-[acp] (EC 4.2.1.59; 4.2.1.58-RXN)
   no enzyme is linked to this step in the database
3. a (2E)-but-2-enoyl-[acp] + NADH + H+ => a butanoyl-[acp] + NAD+ (EC 1.3.1.9; RXN-9657)
   no enzyme is linked to this step in the database
4. a butanoyl-[acp] + a malonyl-[acp] + H+ => a 3-oxohexanoyl-[acp] + CO2 + a soluble [acyl-carrier protein] (EC 2.3.1.179, 2.3.1.41; RXN-9516)
   no enzyme is linked to this step in the database
5. a 3-oxohexanoyl-[acp] + NADPH + H+ => a (3R)-3-hydroxyhexanoyl-[acp] + NADP+ (EC 1.1.1.100; RXN-9518)
   no enzyme is linked to this step in the database
6. a (3R)-3-hydroxyhexanoyl-[acp] => a (2E)-hex-2-enoyl-[acp] + H2O (EC 4.2.1.59; RXN-9520)
   no enzyme is linked to this step in the database
7. a (2E)-hex-2-enoyl-[acp] + NADH + H+ => a hexanoyl-[acp] + NAD+ (EC 1.3.1.9; RXN-9658)
   no enzyme is linked to this step in the database
8. a hexanoyl-[acp] + a malonyl-[acp] + H+ => a 3-oxooctanoyl-[acp] + CO2 + a soluble [acyl-carrier protein] (EC 2.3.1.179, 2.3.1.41; RXN-9523)
   no enzyme is linked to this step in the database
9. a 3-oxooctanoyl-[acp] + NADPH + H+ => a (3R)-3-hydroxyoctanoyl-[acp] + NADP+ (EC 1.1.1.100; RXN-9524)
   no enzyme is linked to this step in the database
10. a (3R)-3-hydroxyoctanoyl-[acp] => a (2E)-oct-2-enoyl-[acp] + H2O (EC 4.2.1.59; 4.2.1.59-RXN)
   no enzyme is linked to this step in the database
11. a (2E)-oct-2-enoyl-[acp] + NADH + H+ => an octanoyl-[acp] + NAD+ (EC 1.3.1.9; RXN-9659)
   no enzyme is linked to this step in the database
12. an octanoyl-[acp] + a malonyl-[acp] + H+ => a 3-oxodecanoyl-[acp] + CO2 + a soluble [acyl-carrier protein] (EC 2.3.1.179, 2.3.1.41; RXN-9527)
   no enzyme is linked to this step in the database
13. a 3-oxodecanoyl-[acp] + NADPH + H+ => a (3R)-3-hydroxydecanoyl-[acp] + NADP+ (EC 1.1.1.100; RXN-9528)
   no enzyme is linked to this step in the database
14. a (3R)-3-hydroxydecanoyl-[acp] => a (2E)-dec-2-enoyl-[acp] + H2O (EC 4.2.1.59; RXN-9655)
   no enzyme is linked to this step in the database
15. a (2E)-dec-2-enoyl-[acp] + NADH + H+ => a decanoyl-[acp] + NAD+ (EC 1.3.1.9; RXN-9660)
   no enzyme is linked to this step in the database
16. a decanoyl-[acp] + a malonyl-[acp] + H+ => a 3-oxododecanoyl-[acp] + CO2 + a soluble [acyl-carrier protein] (EC 2.3.1.179, 2.3.1.41; RXN-9531)
   no enzyme is linked to this step in the database
17. a 3-oxododecanoyl-[acp] + NADPH + H+ => a (3R)-3-hydroxydodecanoyl-[acp] + NADP+ (EC 1.1.1.100; RXN-9532)
   no enzyme is linked to this step in the database
18. a (3R)-3-hydroxydodecanoyl-[acp] => a (2E)-dodec-2-enoyl-[acp] + H2O (EC 4.2.1.59; RXN-9533)
   no enzyme is linked to this step in the database
19. a (2E)-dodec-2-enoyl-[acp] + NADH + H+ => a dodecanoyl-[acp] + NAD+ (EC 1.3.1.9; RXN-9661)
   no enzyme is linked to this step in the database
20. a dodecanoyl-[acp] + a malonyl-[acp] + H+ => a 3-oxotetradecanoyl-[acp] + CO2 + a soluble [acyl-carrier protein] (EC 2.3.1.41, 2.3.1.179; RXN-9535)
   no enzyme is linked to this step in the database
21. a 3-oxotetradecanoyl-[acp] + NADPH + H+ => a (3R)-3-hydroxytetradecanoyl-[acp] + NADP+ (EC 1.1.1.100; RXN-9536)
   no enzyme is linked to this step in the database
22. a (3R)-3-hydroxytetradecanoyl-[acp] => a (2E)-tetradec-2-enoyl-[acp] + H2O (EC 4.2.1.59; RXN-9537)
   no enzyme is linked to this step in the database
23. a (2E)-tetradec-2-enoyl-[acp] + NADH + H+ => a myristoyl-[acp] + NAD+ (EC 1.3.1.9; RXN-9662)
   no enzyme is linked to this step in the database
24. a myristoyl-[acp] + a malonyl-[acp] + H+ => a 3-oxohexadecanoyl-[acp] + CO2 + a soluble [acyl-carrier protein] (EC 2.3.1.179, 2.3.1.41; RXN-9539)
   no enzyme is linked to this step in the database
25. a 3-oxohexadecanoyl-[acp] + NADPH + H+ => a (3R)-3-hydroxyhexadecanoyl-[acp] + NADP+ (EC 1.1.1.100; RXN-9540)
   no enzyme is linked to this step in the database
26. a (3R)-3-hydroxyhexadecanoyl-[acp] => H2O + a (2E)-hexadec-2-enoyl-[acp] (EC 4.2.1.59; 4.2.1.61-RXN)
   no enzyme is linked to this step in the database
27. a (2E)-hexadec-2-enoyl-[acp] + NADH + H+ => a palmitoyl-[acp] + NAD+ (EC 1.3.1.9; RXN-9663)
   no enzyme is linked to this step in the database
28. a palmitoyl-[acp] + H2O => palmitate + a soluble [acyl-carrier protein] + H+ (EC 3.1.2.14; RXN-9549)
   no enzyme is linked to this step in the database
29. palmitate + coenzyme A + ATP => palmitoyl-CoA + diphosphate + AMP (EC 6.2.1.3; RXN-9623)
   enzyme: palmitate-CoA ligase, encoded by Prupe.3G007200, Prupe.3G195600, Prupe.5G118400, Prupe.6G325200, Prupe.8G000300, Prupe.8G108400, Prupe.1G155800, Prupe.3G046400, Prupe.1G499000, Prupe.8G108600, Prupe.8G108900, Prupe.3G211300
30. a dodecanoyl-[acp] + H2O => a soluble [acyl-carrier protein] + laurate + H+ (EC 3.1.2.21; 3.1.2.21-RXN)
   no enzyme is linked to this step in the database
   follows step 19
31. laurate + coenzyme A + ATP => lauroyl-CoA + diphosphate + AMP (EC 6.2.1.2, 6.2.1.3; RXN-16393)
   no enzyme is linked to this step in the database

Genes (12): Prupe.3G007200, Prupe.3G195600, Prupe.5G118400, Prupe.6G325200, Prupe.8G000300, Prupe.8G108400, Prupe.1G155800, Prupe.3G046400, Prupe.1G499000, Prupe.8G108600, Prupe.8G108900, Prupe.3G211300
